Organism: Actinocatenispora comari. Proteins placed by automatic annotation (unreviewed entries).

Other members. Genes: efp (NUM_54940, A0A8J4AGI9)

Pathway: polypeptide chain elongation (protein biosynthesis) in Actinocatenispora comari.
